A KEGG organism pathway
Organism: Sulfitobacter pontiacus (Prokaryotes > Bacteria > Alphaproteobacteria > Sulfitobacter)
Genes are placed on KEGG's reference pathway by orthology. The organism may not use every step.
Only part of this genome's gene assignments is listed here.

Reaction sequence 1
1) Phosphatidate => CDP-diacylglycerol. CTP + Phosphatidate <=> Diphosphate + CDP-diacylglycerol (R01799, EC 2.7.7.41). Catalysed by phosphatidate cytidylyltransferase: G6548_09335.
2) CDP-diacylglycerol => Phosphatidylserine. CDP-diacylglycerol + L-Serine <=> CMP + Phosphatidylserine (R01800, EC 2.7.8.8). Catalysed by CDP-diacylglycerol---serine O-phosphatidyltransferase: pssA (G6548_03100).
3) Phosphatidylserine => Phosphatidylethanolamine. Phosphatidylserine <=> Phosphatidylethanolamine + CO2 (R02055, EC 4.1.1.65). Catalysed by phosphatidylserine decarboxylase: G6548_03095.

Further reactions
* 1,2-Diacyl-sn-glycerol => Phosphatidate. ATP + 1,2-Diacyl-sn-glycerol <=> ADP + Phosphatidate (R02240, EC 2.7.1.107). Catalysed by diacylglycerol kinase (ATP): G6548_02865.
* Phosphatidylcholine => 2-Acyl-sn-glycero-3-phosphocholine. Phosphatidylcholine + H2O <=> 2-Acyl-sn-glycero-3-phosphocholine + Fatty acid (R01316, EC 3.1.1.32). Catalysed by cGAMP-activated phospholipase: G6548_00275.
* sn-Glycero-3-phosphocholine => sn-Glycerol 3-phosphate + Choline. sn-Glycero-3-phosphocholine + H2O <=> Choline + sn-Glycerol 3-phosphate (R01030, EC 3.1.4.46). Catalysed by glycerophosphoryl diester phosphodiesterase: G6548_08530.
* sn-Glycerol 3-phosphate <=> Glycerone phosphate. sn-Glycerol 3-phosphate + NAD+ <=> Glycerone phosphate + NADH + H+ (R00842, EC 1.1.1.94). Catalysed by glycerol-3-phosphate dehydrogenase (NAD(P)+): G6548_01875.
* 1-Acyl-sn-glycerol 3-phosphate => Phosphatidate. Phosphatidate + CoA <=> 1-Acyl-sn-glycerol 3-phosphate + Acyl-CoA (R02241, EC 2.3.1.51). Catalysed by 1-acyl-sn-glycerol-3-phosphate acyltransferase: G6548_04080.
* sn-Glycerol 3-phosphate <=> Glycerone phosphate. sn-Glycerol 3-phosphate + NADP+ <=> Glycerone phosphate + NADPH + H+ (R00844, EC 1.1.1.94). Catalysed by glycerol-3-phosphate dehydrogenase (NAD(P)+): G6548_01875.
* sn-Glycerol 3-phosphate <=> Glycerone phosphate. sn-Glycerol 3-phosphate + FAD <=> Glycerone phosphate + FADH2 (R00848, EC 1.1.5.3). Catalysed by glycerol-3-phosphate dehydrogenase: glpD (G6548_07290).
* sn-Glycerol 3-phosphate => 1-Acyl-sn-glycerol 3-phosphate. sn-Glycerol 3-phosphate + Acyl-CoA <=> 1-Acyl-sn-glycerol 3-phosphate + CoA (R00851, EC 2.3.1.15). Catalysed by glycerol-3-phosphate O-acyltransferase: G6548_04220.
* sn-Glycerol 3-phosphate => CDP-glycerol. CTP + sn-Glycerol 3-phosphate <=> Diphosphate + CDP-glycerol (R00856, EC 2.7.7.39). Catalysed by glycerol-3-phosphate cytidylyltransferase: G6548_10525.
* sn-Glycerol 3-phosphate => 1-Acyl-sn-glycerol 3-phosphate. Acyl phosphate + sn-Glycerol 3-phosphate <=> 1-Acyl-sn-glycerol 3-phosphate + Orthophosphate (R12241, EC 2.3.1.275). Catalysed by acyl phosphate:glycerol-3-phosphate acyltransferase: plsY (G6548_13540).
* Phosphatidylserine => 2-Acyl-sn-glycero-3-phosphoserine. Phosphatidylserine + H2O <=> 2-Acyl-sn-glycero-3-phosphoserine + Fatty acid (R04034, EC 3.1.1.32). Catalysed by cGAMP-activated phospholipase: G6548_00275.
* sn-Glycero-3-phosphoethanolamine => Ethanolamine + sn-Glycerol 3-phosphate. sn-Glycero-3-phosphoethanolamine + H2O <=> Ethanolamine + sn-Glycerol 3-phosphate (R01470, EC 3.1.4.46). Catalysed by glycerophosphoryl diester phosphodiesterase: G6548_08530.
* Phosphatidylethanolamine => 2-Acyl-sn-glycero-3-phosphoethanolamine. Phosphatidylethanolamine + H2O <=> 2-Acyl-sn-glycero-3-phosphoethanolamine + Fatty acid (R02054, EC 3.1.1.32). Catalysed by cGAMP-activated phospholipase: G6548_00275.
* CDP-diacylglycerol => Phosphatidylglycerophosphate. CDP-diacylglycerol + sn-Glycerol 3-phosphate <=> CMP + Phosphatidylglycerophosphate (R01801, EC 2.7.8.5). Catalysed by CDP-diacylglycerol---glycerol-3-phosphate 3-phosphatidyltransferase: pgsA (G6548_13590).
* Phosphatidylglycerophosphate => Phosphatidylglycerol. Phosphatidylglycerophosphate + H2O <=> Phosphatidylglycerol + Orthophosphate (R02029, EC 3.1.3.27). Catalysed by phosphatidylglycerophosphatase A: G6548_09545.
* CDP-diacylglycerol + Phosphatidylglycerol => Cardiolipin. Phosphatidylglycerol + CDP-diacylglycerol <=> Cardiolipin + CMP (R02030, EC 2.7.8.41). Catalysed by cardiolipin synthase (CMP-forming): pgsA.
* CDP-diacylglycerol => Phosphatidylcholine. CDP-diacylglycerol + Choline <=> CMP + Phosphatidylcholine (R05794, EC 2.7.8.24). Catalysed by phosphatidylcholine synthase: G6548_04775.

Other genes on the map
* G6548_12115: alpha/beta hydrolase [K01048; EC 3.1.1.5]

Name of this pathway: Glycerophospholipid metabolism - Sulfitobacter pontiacus
KEGG pathway spot00564
Class: Metabolism > Lipid metabolism

Modules complete in this genome
* Phosphatidylethanolamine (PE) biosynthesis, PA => PS => PE (M00093)
